Calvin cycle in Mesorhizobium australicum WSM2073

Class: Carbohydrate biosynthesis. Proteins placed by automatic annotation (unreviewed entries).

Member: fructose-bisphosphate aldolase (EC 4.1.2.13). Genes: Mesau_05280 (L0KQ72)
  beta-D-fructose 1,6-bisphosphate = D-glyceraldehyde 3-phosphate + dihydroxyacetone phosphate [RHEA:14729]
